Organism: Butyrivibrio fibrisolvens DSM 3071. Proteins placed by automatic annotation (unreviewed entries).

Sub-pathway: D-xylulose 5-phosphate from L-arabinose (bacterial route)
Step 1 of 3: L-arabinose isomerase (EC 5.3.1.4). Genes: araA (SAMN02745229_00880, A0A1M5V5I3)
  beta-L-arabinopyranose = L-ribulose [RHEA:14821]

Pathway: L-arabinose degradation via L-ribulose (carbohydrate degradation) in Butyrivibrio fibrisolvens DSM 3071.
